Organism: Malus domestica
Source: MapMan bin assignment (PLAZA 5.0)

Component DRD1 (2):
MD05G1059900, MD10G1068100

Component DMS3 (4):
MD01G1082600, MD07G1288200, MD07G1150900, MD01G1218300

Component RDM1 (1):
MD16G1197500

MapMan bin: Chromatin organisation > DNA methylation > RNA-directed DNA methylation (RdDM) pathway > DNA methylation accessory complex (DDR)
Identifier: 12.5.1.14
Parent bin: Chromatin organisation > DNA methylation > RNA-directed DNA methylation (RdDM) pathway
Child terms with annotated genes: Chromatin organisation > DNA methylation > RNA-directed DNA methylation (RdDM) pathway > DNA methylation accessory complex (DDR) > component DRD1 (2); Chromatin organisation > DNA methylation > RNA-directed DNA methylation (RdDM) pathway > DNA methylation accessory complex (DDR) > component DMS3 (4); Chromatin organisation > DNA methylation > RNA-directed DNA methylation (RdDM) pathway > DNA methylation accessory complex (DDR) > component RDM1 (1)
